Toll-like receptor signaling pathway - Trematomus bernacchii (emerald rockcod)
KEGG pathway tben04620
Organism: Trematomus bernacchii (emerald rockcod) (Eukaryotes > Animals > Fishes > other Teleostei)
Derived from the reference map by orthology, which does not show that the pathway is active here.
Class: Organismal Systems > Immune system

Interactions and regulation (reference wiring, genes placed by orthology):
  Key: -> activation, -| inhibition, => induced expression, =| repressed expression, --- binding, -+- dissociation, ..> indirect effect, -/- lost interaction, ... state change.
  tlr1 --- tlr18/117469881 [TLR2]/117481585 [TLR2]
  tlr18/117469881 [TLR2]/117481585 [TLR2] -> 117473334 [RAC1]; the complex of myd88 + tollip + 117470132 [TIRAP]
  117473334 [RAC1] -> pik3cb group (pik3cb, pik3cd, pik3ca, pik3r1, pik3r2, 117475878 [PIK3CA_B_D], 117488737 [PIK3CA_B_D], 117472990 [PIK3R1_2_3], 117488414 [PIK3R1_2_3], 117495470 [PIK3R1_2_3], 117496245 [PIK3R1_2_3])
  pik3cb group -> akt1 group (akt1, akt2, akt3b, akt3a) (indirect effect)
  akt1 group -> rela/117482565 [NFKB1] (indirect effect)
  rela/117482565 [NFKB1] => tnfa; 117473213 [IL1B]; 117478439 [IL6]; il12a group (il12a, il12b2, il12ba, il12bb, 117488965 [IL12A]); 117474540 [IL8]; 117475830 [CCL4]
  117483056 [TLR6] --- tlr18/117469881 [TLR2]/117481585 [TLR2]
  myd88 -> fadd; irak4
  fadd -> casp10 group (casp10, casp8, 117469622 [CASP8], 117470606 [CASP8], 117470607 [CASP8], 117470813 [CASP8], 117470814 [CASP8], 117474952 [CASP8], 117474953 [CASP8], 117487659 [CASP8], 117487660 [CASP8], 117488704 [CASP8], 117500513 [CASP8])
  irak4 -> traf6
  traf6 -> map3k7/117486741 [MAP3K7]; irf5
  map3k7/117486741 [MAP3K7] -> ikbkb; map2k6/117492626 [MAP2K6]; map2k4b/map2k7/117492529 [MAP2K4] (phosphorylation)
  ikbkb phosphorylates nfkbiab/117498424 [NFKBIA]
  nfkbiab/117498424 [NFKBIA] -| rela/117482565 [NFKB1]
  map2k4b/map2k7/117492529 [MAP2K4] phosphorylates mapk9 group (mapk9, mapk10, mapk8b, mapk8a)
  mapk9 group phosphorylates fosaa group (fosaa, fosab, june, jun, si:ch211-153j24.3, 117488775 [JUN])
  fosaa group => tnfa; 117473213 [IL1B]; 117478439 [IL6]; il12a group; 117474540 [IL8]; 117475830 [CCL4]
  map2k6/117492626 [MAP2K6] phosphorylates mapk14b group (mapk14b, mapk11, mapk12a, mapk14a, mapk13, 117486884 [P38], zgc:171775)
  mapk14b group -> fosaa group
  irf5 => tnfa; 117473213 [IL1B]; 117478439 [IL6]; il12a group; 117474540 [IL8]
  irf5 is linked to 117475830 [CCL4] (relation type not given)
  the complex of myd88 + 117470132 [TIRAP] -> traf6
  tab1 --- tab2; map3k7/117486741 [MAP3K7]
  the complex of ikbkb + 117473417 [IKBKA]/117499461 [IKBKA] + ikbkg -> 117482565 [NFKB1]
  ripk1l -| traf6
  map3k8 -| 117482565 [NFKB1]
  map3k8 phosphorylates map2k1/map2k2b/map2k2a
  map2k1/map2k2b/map2k2a phosphorylates mapk1/mapk3
  mapk1/mapk3 -> fosaa group
  tlr3 -> ticam1
  ticam1 -> traf3; the complex of traf6 + ripk1l
  the complex of traf6 + ripk1l -> map3k7/117486741 [MAP3K7]
  traf3 -> ikbke
  ikbke -> irf7; irf3 (phosphorylation)
  irf3 => cd40/117494728 [TNFRSF5]; 117470526 [CD86]; 117472835 [CXCL11]; 117499502 [CXCL9]
  tlr7/tlr9/117481096 [TLR8] --- myd88
  irak4 --- traf6
  traf6 -> irf7 (phosphorylation)
  117473417 [IKBKA]/117499461 [IKBKA] phosphorylates irf7
  117485810 [IFNAR2] -> jak1; tyk2
  tyk2 -> the complex of irf9 + stat2 + stat1b/stat1a/117469171 [STAT1]
  the complex of irf9 + stat2 + stat1b/stat1a/117469171 [STAT1] => 117472835 [CXCL11]
  jak1 -> the complex of irf9 + stat2 + stat1b/stat1a/117469171 [STAT1]
  stat1b/stat1a/117469171 [STAT1] => 117499502 [CXCL9]

Genes:
  pik3cb (117470004): phosphatidylinositol 4,5-bisphosphate 3-kinase catalytic subunit beta isoform [K00922; EC 2.7.1.153]
  117475878: LOW QUALITY PROTEIN: phosphatidylinositol 4,5-bisphosphate 3-kinase catalytic subunit alpha isoform-like [K00922; EC 2.7.1.153]
  117488737: LOW QUALITY PROTEIN: phosphatidylinositol 4,5-bisphosphate 3-kinase catalytic subunit alpha isoform-like [K00922; EC 2.7.1.153]
  pik3cd (117494257): phosphatidylinositol 4,5-bisphosphate 3-kinase catalytic subunit delta isoform isoform X1 [K00922; EC 2.7.1.153]
  pik3ca (117495884): phosphatidylinositol 4,5-bisphosphate 3-kinase catalytic subunit alpha isoform [K00922; EC 2.7.1.153]
  ctss1 (117478362): cathepsin S, ortholog 1 [K01371; EC 3.4.22.38]
  ctsk (117494853): cathepsin K [K01371; EC 3.4.22.38]
  fadd (117491087): FAS-associated death domain protein [K02373]
  117482565: nuclear factor NF-kappa-B p105 subunit [K02580]
  117472990: phosphatidylinositol 3-kinase regulatory subunit alpha-like [K02649]
  pik3r1 (117476544): phosphatidylinositol 3-kinase regulatory subunit alpha isoform X1 [K02649]
  117488414: phosphatidylinositol 3-kinase regulatory subunit gamma-like [K02649]
  pik3r2 (117488755): phosphatidylinositol 3-kinase regulatory subunit beta [K02649]
  117495470: LOW QUALITY PROTEIN: phosphatidylinositol 3-kinase regulatory subunit gamma-like [K02649]
  117496245: phosphatidylinositol 3-kinase regulatory subunit gamma-like isoform X1 [K02649]
  ripk1l (117488872): receptor-interacting serine/threonine-protein kinase 1 [K02861; EC 2.7.11.1]
  tnfa (117478113): tumor necrosis factor a (TNF superfamily, member 2) [K03156]
  cd40 (117483402): tumor necrosis factor receptor superfamily member 5 [K03160]
  117494728: tumor necrosis factor receptor superfamily member 5 [K03160]
  traf3 (117481345): TNF receptor-associated factor 3 [K03174]
  traf6 (117471647): TNF receptor-associated factor 6 [K03175; EC 2.3.2.27]
  map2k1 (117491463): dual specificity mitogen-activated protein kinase kinase 1 [K04368; EC 2.7.12.2]
  map2k2b (117488653): dual specificity mitogen-activated protein kinase kinase 2b [K04369; EC 2.7.12.2]
  map2k2a (117495666): dual specificity mitogen-activated protein kinase kinase 2a [K04369; EC 2.7.12.2]
  mapk1 (117472631): mitogen-activated protein kinase 1 [K04371; EC 2.7.11.24]
  mapk3 (117492196): mitogen-activated protein kinase 3 [K04371; EC 2.7.11.24]
  fosaa (117471609): proto-oncogene c-Fos [K04379]
  si:ch211-153j24.3 (117493227): proto-oncogene c-Fos [K04379]
  fosab (117493507): v-fos FBJ murine osteosarcoma viral oncogene homolog Ab [K04379]
  117473334: ras-related C3 botulinum toxin substrate 1 [K04392]
  117469622: uncharacterized protein LOC117469622 [K04398; EC 3.4.22.61]
  117470606: caspase-3-like [K04398; EC 3.4.22.61]
  117470607: caspase-10-like [K04398; EC 3.4.22.61]
  117470813: caspase-8-like [K04398; EC 3.4.22.61]
  117470814: caspase-8-like [K04398; EC 3.4.22.61]
  117474952: caspase-8-like [K04398; EC 3.4.22.61]
  117474953: caspase-3-like [K04398; EC 3.4.22.61]
  casp10 (117481162): caspase-8 [K04398; EC 3.4.22.61]
  117487659: caspase-7-like [K04398; EC 3.4.22.61]
  117487660: caspase-8-like [K04398; EC 3.4.22.61]
  117488704: caspase-8-like [K04398; EC 3.4.22.61]
  casp8 (117488937): caspase-8 [K04398; EC 3.4.22.61]
  117500513: uncharacterized protein LOC117500513 isoform X1 [K04398; EC 3.4.22.61]
  tab1 (117496540): TGF-beta-activated kinase 1 and MAP3K7-binding protein 1 isoform X1 [K04403]
  tab2 (117498309): TGF-beta-activated kinase 1 and MAP3K7-binding protein 2 isoform X1 [K04404]
  map3k8 (117500007): mitogen-activated protein kinase kinase kinase 8 [K04415; EC 2.7.11.25]
  117486741: mitogen-activated protein kinase kinase kinase 7-like [K04427; EC 2.7.11.25]
  map3k7 (117498380): mitogen-activated protein kinase kinase kinase 7 isoform X1 [K04427; EC 2.7.11.25]
  map2k4b (117483619): dual specificity mitogen-activated protein kinase kinase 4b [K04430; EC 2.7.12.2]
  117492529: dual specificity mitogen-activated protein kinase kinase 4-like isoform X1 [K04430; EC 2.7.12.2]
  map2k7 (117481609): dual specificity mitogen-activated protein kinase kinase 7 isoform X1 [K04431; EC 2.7.12.2]
  map2k6 (117473856): dual specificity mitogen-activated protein kinase kinase 6 [K04433; EC 2.7.12.2]
  117492626: dual specificity mitogen-activated protein kinase kinase 6-like [K04433; EC 2.7.12.2]
  mapk9 (117475749): mitogen-activated protein kinase 9 [K04440; EC 2.7.11.24]
  mapk10 (117476691): mitogen-activated protein kinase 10 isoform X1 [K04440; EC 2.7.11.24]
  mapk8b (117486395): LOW QUALITY PROTEIN: mitogen-activated protein kinase 8 [K04440; EC 2.7.11.24]
  mapk8a (117499592): mitogen-activated protein kinase 8 isoform X1 [K04440; EC 2.7.11.24]
  mapk14b (117486523): mitogen-activated protein kinase 14B isoform X1 [K04441; EC 2.7.11.24]
  117486884: mitogen-activated protein kinase 12-like [K04441; EC 2.7.11.24]
  mapk11 (117486910): mitogen-activated protein kinase 11 [K04441; EC 2.7.11.24]
  mapk12a (117491576): mitogen-activated protein kinase 12 [K04441; EC 2.7.11.24]
  mapk14a (117494117): mitogen-activated protein kinase 14A isoform X1 [K04441; EC 2.7.11.24]
  zgc:171775 (117494336): STKc_p38 domain-containing protein [K04441; EC 2.7.11.24]
  mapk13 (117494350): mitogen-activated protein kinase 13 [K04441; EC 2.7.11.24]
  june (117474460): junE proto-oncogene, AP-1 transcription factor subunit [K04448]
  117488775: transcription factor AP-1 [K04448]
  jun (117496095): transcription factor AP-1 [K04448]
  akt1 (117469598): RAC-alpha serine/threonine-protein kinase [K04456; EC 2.7.11.1]
  akt2 (117470147): RAC-beta serine/threonine-protein kinase [K04456; EC 2.7.11.1]
  akt3b (117481856): RAC-gamma serine/threonine-protein kinase [K04456; EC 2.7.11.1]
  akt3a (117499747): RAC-gamma serine/threonine-protein kinase isoform X1 [K04456; EC 2.7.11.1]
  117473417: inhibitor of nuclear factor kappa-B kinase subunit alpha-like [K04467; EC 2.7.11.10]
  117499461: inhibitor of nuclear factor kappa-B kinase subunit alpha-like isoform X1 [K04467; EC 2.7.11.10]
  117473213: interleukin 1 beta [K04519]
  irf9 (117495432): interferon regulatory factor 9 [K04693]
  myd88 (117494993): myeloid differentiation primary response protein MyD88 [K04729]
  irak4 (117494946): interleukin-1 receptor-associated kinase 4 isoform X1 [K04733; EC 2.7.11.1]
  nfkbiab (117486756): nuclear factor of kappa light polypeptide gene enhancer in B-cells inhibitor, alpha b [K04734]
  117498424: NF-kappa-B inhibitor alpha-like [K04734]
  rela (117487719): transcription factor p65 isoform X1 [K04735]
  117485810: interferon receptor 2 [K05131]
  tlr1 (117485517): toll-like receptor 1 [K05398]
  bpifcl (117494110): lipopolysaccharide-binding protein [K05399]
  tlr3 (117481524): toll-like receptor 3 [K05401]
  tollip (117480181): toll-interacting protein [K05402]
  117470132: toll-interleukin 1 receptor (TIR) domain-containing adaptor protein [K05403]
  tlr7 (117481095): toll-like receptor 7 [K05404]
  tlr9 (117494240): toll-like receptor 7 [K05404]
  117478439: interleukin 6 [K05405]
  il12a (117470545): interleukin 12A [K05406]
  117488965: interleukin 12A [K05406]
  irf3 (117473779): interferon regulatory factor 3 isoform X1 [K05411]
  117470526: CD276 antigen [K05413]
  117499502: C-X-C motif chemokine 9 [K05416]
  il12b2 (117472651): interleukin 12B [K05425]
  il12ba (117475162): interleukin 12B [K05425]
  il12bb (117490406): interleukin 12B [K05425]
  ticam1 (117488933): toll-like receptor adapter molecule 1 [K05842]
  ikbkb (117472510): inhibitor of nuclear factor kappa-B kinase subunit beta [K07209; EC 2.7.11.10]
  ikbkg (117491093): NF-kappa-B essential modulator isoform X1 [K07210]
  ikbke (117486468): inhibitor of nuclear factor kappa-B kinase subunit epsilon isoform X1 [K07211; EC 2.7.11.10]
  irf5 (117469156): interferon regulatory factor 5 [K09446]
  irf7 (117491839): interferon regulatory factor 7 [K09447]
  117474540: interleukin-8-like [K10030]
  117469881: toll-like receptor 2 [K10159]
  117481585: toll-like receptor 2 [K10159]
  tlr18 (117494857): toll-like receptor 18 [K10159]
  117483056: toll-like receptor 1 [K10169]
  117481096: toll-like receptor 8 [K10170]
  jak1 (117495715): LOW QUALITY PROTEIN: tyrosine-protein kinase JAK1 [K11217; EC 2.7.10.2]
  tyk2 (117492548): LOW QUALITY PROTEIN: non-receptor tyrosine-protein kinase TYK2 [K11219; EC 2.7.10.2]
  117469171: signal transducer and activator of transcription 1 [K11220]
  stat1b (117485957): signal transducer and activator of transcription 1 [K11220]
  stat1a (117499191): signal transducer and activator of transcription 1 [K11220]
  stat2 (117489454): signal transducer and activator of transcription 2 [K11221]
  117472835: C-X-C motif chemokine 11 [K12672]
  117475830: monocyte chemotactic protein 1B-like [K12964]
